A KEGG organism pathway
Organism: Poeciliopsis prolifica (blackstripe livebearer) (Eukaryotes > Animals > Fishes > other Teleostei)
Derived from the reference map by orthology, which does not show that the pathway is active here.

Reaction sequence 1 (genes listed for only part of it):
1) Glycine => 5-Aminolevulinate. Succinyl-CoA + Glycine <=> 5-Aminolevulinate + CoA + CO2 (R00830, EC 2.3.1.37). Catalysed by 5-aminolevulinate synthase: alas1 (129358147), alas2 (129372548).
2) 5-Aminolevulinate => Porphobilinogen. 2 5-Aminolevulinate <=> Porphobilinogen + 2 H2O (R00036, EC 4.2.1.24). Catalysed by porphobilinogen synthase: alad (129366717).
3) Porphobilinogen => Hydroxymethylbilane. 4 Porphobilinogen + H2O <=> Hydroxymethylbilane + 4 Ammonia (R00084, EC 2.5.1.61). Catalysed by hydroxymethylbilane synthase: 129369967.
4) Hydroxymethylbilane => Uroporphyrinogen III. Hydroxymethylbilane <=> Uroporphyrinogen III + H2O (R03165, EC 4.2.1.75). Catalysed by uroporphyrinogen-III synthase: uros (129367919).
5) Uroporphyrinogen III => Coproporphyrinogen III. Uroporphyrinogen III <=> Coproporphyrinogen III + 4 CO2 (R03197, EC 4.1.1.37). Catalysed by uroporphyrinogen decarboxylase: urod (129361760).
6) Coproporphyrinogen III => Protoporphyrinogen IX. Reaction R03220. No gene is listed for this step.
7) Protoporphyrinogen IX => Protoporphyrin. Protoporphyrinogen IX + 3 Oxygen <=> Protoporphyrin + 3 Hydrogen peroxide (R03222, EC 1.3.3.4). Catalysed by protoporphyrinogen/coproporphyrinogen III oxidase: ppox (129353758).
8) Protoporphyrin => Heme. Reaction R00310. No gene is listed for this step.

Further reactions:
- L-Glutamate => L-Glutamyl-tRNA(Glu). tRNA(Glu) + L-Glutamate + ATP <=> L-Glutamyl-tRNA(Glu) + Diphosphate + AMP (R05578, EC 6.1.1.17). Catalysed by glutamyl-tRNA synthetase: ears2 (129376957); bifunctional glutamyl/prolyl-tRNA synthetase: eprs1 (129369493).
- Cob(II)yrinate a,c diamide => Adenosyl cobyrinate a,c diamide. 2 ATP + 2 Cob(II)yrinate a,c diamide + [Reduced NADPH---hemoprotein reductase] <=> 2 Triphosphate + 2 Adenosyl cobyrinate a,c diamide + [Oxidized NADPH---hemoprotein reductase] (R12184, EC 2.5.1.17). Catalysed by cob(I)alamin adenosyltransferase: mmab (129372033).
- Coproporphyrinogen III => Coproporphyrin III. Coproporphyrinogen III + 3 Oxygen <=> Coproporphyrin III + 3 Hydrogen peroxide (R04178, EC 1.3.3.15). Catalysed by protoporphyrinogen/coproporphyrinogen III oxidase: ppox.
- Cob(I)yrinate a,c diamide => Adenosyl cobyrinate a,c diamide. Cob(I)yrinate a,c diamide + ATP <=> Adenosyl cobyrinate a,c diamide + Triphosphate (R05220, EC 2.5.1.17). Catalysed by cob(I)alamin adenosyltransferase: mmab.
- Uroporphyrinogen I => Coproporphyrinogen I. Uroporphyrinogen I <=> Coproporphyrinogen I + 4 CO2 (R04972, EC 4.1.1.37). Catalysed by uroporphyrinogen decarboxylase: urod.
- Heme <=> Biliverdin + Fe2+. Heme + 3 [Reduced NADPH---hemoprotein reductase] + 3 Oxygen <=> Biliverdin + CO + Fe2+ + 3 [Oxidized NADPH---hemoprotein reductase] + 3 H2O (R00311, EC 1.14.14.18). Catalysed by heme oxygenase 1: hmox1a (129363406); heme oxygenase 2: hmox2b (129363582), 129366947.
- Fe2+ => Fe3+. Oxygen + 4 Fe2+ + 4 H+ <=> 4 Fe3+ + 2 H2O (R00078, EC 1.16.3.1). Catalysed by ferritin heavy chain: 129363195, 129363198, 129363199, 129363200, fth1b (129364565), 129369446, 129377899, 129377900; ceruloplasmin: cp (129369862); hephaestin: hephl1b (129368471); frataxin: 129355384.
- Biliverdin => Bilirubin. Bilirubin + NAD+ <=> Biliverdin + NADH + H+ (R02391, EC 1.3.1.24). Catalysed by biliverdin reductase: blvra (129361580); biliverdin reductase / flavin reductase: blvrb (129358719).
- Bilirubin => Bilirubin beta-diglucuronide. 2 UDP-glucuronate + Bilirubin <=> 2 UDP + Bilirubin beta-diglucuronide (R02389, EC 2.4.1.17). Catalysed by glucuronosyltransferase: 129355650, 129355653, 129357639, 129361004, 129361927, 129364111, 129364194, 129364334, 129364375, 129365771, 129365775, 129365776, 129366226, 129366227, 129366228, 129366814, 129368102, 129373505.
- Bilirubin beta-diglucuronide => D-Urobilinogen. Bilirubin beta-diglucuronide + 2 H2O + 3 Reduced acceptor <=> D-Urobilinogen + 2 D-Glucuronate + 3 Acceptor (R04979, EC 3.2.1.31). Catalysed by beta-glucuronidase: gusb (129368614).
- Biliverdin => Bilirubin. Bilirubin + NADP+ <=> Biliverdin + NADPH + H+ (R02393, EC 1.3.1.24). Catalysed by biliverdin reductase: blvra; biliverdin reductase / flavin reductase: blvrb.
- Heme => Cytochrome c. Cytochrome c <=> Apocytochrome c + Heme (R02480, EC 4.4.1.17). Catalysed by cytochrome c heme-lyase: 129353420.
- Heme => Heme O. Heme + H2O + trans,trans-Farnesyl diphosphate <=> Heme O + Diphosphate (R07411, EC 2.5.1.141). Catalysed by heme o synthase: cox10 (129367912).
- Heme O => Heme A. Heme O + H2O + 2 Acceptor <=> Heme A + 2 Reduced acceptor (R07412, EC 1.17.99.9). Catalysed by heme a synthase: cox15 (129359502).
- Cob(I)alamin => Cobamide coenzyme. ATP + Cob(I)alamin <=> Triphosphate + Cobamide coenzyme (R01492, EC 2.5.1.17). Catalysed by cob(I)alamin adenosyltransferase: mmab.
- Cobinamide => Adenosyl cobinamide. ATP + Cobinamide <=> Triphosphate + Adenosyl cobinamide (R07268, EC 2.5.1.17). Catalysed by cob(I)alamin adenosyltransferase: mmab.

Name of this pathway: Porphyrin metabolism - Poeciliopsis prolifica (blackstripe livebearer)
KEGG pathway pprl00860
Class: Metabolism > Metabolism of cofactors and vitamins

Modules complete in this genome:
- Heme biosynthesis, animals and fungi, glycine => heme (M00868)
